Organism: Trifolium pratense
Source: MapMan bin assignment (PLAZA 5.0)

Flavoprotein component SDH1 (2):
TPR.G22290, TPR.G34987

Iron-sulphur component SDH2 (1):
TPR.G1082

Membrane-anchor component SDH3 (1):
TPR.G4600

Membrane-anchor component SDH4 (2):
TPR.G11219, TPR.G6905

Component SDH5 (1):
TPR.G13673

Component SDH6 (2):
TPR.G38259, TPR.G27448

Component SDH7 (2):
TPR.G15088, TPR.G17706

Component SDH8 (1):
TPR.G20504

MapMan bin: Cellular respiration > tricarboxylic acid cycle > succinate dehydrogenase complex > components
Identifier: 2.3.6.1
Parent bin: Cellular respiration > tricarboxylic acid cycle > succinate dehydrogenase complex
Child terms with annotated genes: Cellular respiration > tricarboxylic acid cycle > succinate dehydrogenase complex > components > flavoprotein component SDH1 (2); Cellular respiration > tricarboxylic acid cycle > succinate dehydrogenase complex > components > iron-sulphur component SDH2 (1); Cellular respiration > tricarboxylic acid cycle > succinate dehydrogenase complex > components > membrane-anchor component SDH3 (1); Cellular respiration > tricarboxylic acid cycle > succinate dehydrogenase complex > components > membrane-anchor component SDH4 (2); Cellular respiration > tricarboxylic acid cycle > succinate dehydrogenase complex > components > component SDH5 (1); Cellular respiration > tricarboxylic acid cycle > succinate dehydrogenase complex > components > component SDH6 (2); Cellular respiration > tricarboxylic acid cycle > succinate dehydrogenase complex > components > component SDH7 (2); Cellular respiration > tricarboxylic acid cycle > succinate dehydrogenase complex > components > component SDH8 (1)
